Organism: Anopheles dirus. Proteins placed by automatic annotation (unreviewed entries).

Sub-pathway: AMP from IMP
Step 1 of 2: adenylosuccinate synthase (EC 6.3.4.4). Genes: ADIR008272 (A0A182NKU2)
  IMP + L-aspartate + GTP = N(6)-(1,2-dicarboxyethyl)-AMP + GDP + phosphate + 2 H(+) [RHEA:15753]
Step 2 of 2: adenylosuccinate lyase (EC 4.3.2.2). Genes: ADIR004549 (A0A182NA73)
  N(6)-(1,2-dicarboxyethyl)-AMP = fumarate + AMP [RHEA:16853]
  (2S)-2-[5-amino-1-(5-phospho-beta-D-ribosyl)imidazole-4-carboxamido]succinate = 5-amino-1-(5-phospho-beta-D-ribosyl)imidazole-4-carboxamide + fumarate [RHEA:23920]

Pathway: AMP biosynthesis via de novo pathway (purine metabolism) in Anopheles dirus.
